A KEGG organism pathway
Organism: Manis javanica (Malayan pangolin) (Eukaryotes > Animals > Mammals > Pholidota)
Genes are placed on KEGG's reference pathway by orthology. The organism may not use every step.

Interactions and regulation (reference wiring, genes placed by orthology):
* Key: -> activation, -| inhibition, => induced expression, =| repressed expression, --- binding, -+- dissociation, ..> indirect effect, -/- lost interaction, ... state change.
* IRAK4 --- MYD88; IRAK1
* IRAK1 phosphorylates NFKBIA
* NFKBIA --- REL
* FBXW11/BTRC -> NFKBIA (ubiquitination)
* DUOX2/DUOX1 -> Hydrogen peroxide
* MAP3K4 -> MAP2K3 (phosphorylation)
* MAP2K3 -> MAPK13 group (MAPK13, MAPK14, MAPK12, MAPK11) (phosphorylation)
* MAPK13 group -> ATF2 (phosphorylation)
* UBE2D3/UBE2D1/UBE2D2 --- UBE2V1/UBE2V2; BIRC3/BIRC2
* UBE2V1/UBE2V2 --- UBE2N/108389707 [UBE2N]/108390289 [UBE2N]
* BIRC3/BIRC2 --- UBE2N/108389707 [UBE2N]/108390289 [UBE2N]
* BIRC3/BIRC2 --- 108398898 [CASP8] (ubiquitination)
* 108398898 [CASP8] --- FADD
* MAP3K7 -> MAP2K7 (phosphorylation)
* MAP3K7 --- TAB2
* MAP2K7 -> MAPK8/MAPK10/MAPK9 (phosphorylation)
* IKBKB -> NFKB1 (phosphorylation)
* FAF1 -| NFKB1

Genes:
* 108386369: peptidoglycan recognition protein [K01446]
* PGLYRP1 (108401750): peptidoglycan recognition protein [K01446]
* PGLYRP2 (108408763): peptidoglycan recognition protein [K01446]
* FADD (108401442): FAS-associated death domain protein [K02373]
* NFKB1 (108391706): nuclear factor NF-kappa-B p105 subunit [K02580]
* FBXW11 (108383975): F-box/WD repeat-containing protein 11 isoform X1 [K03362]
* BTRC (108408519): F-box/WD repeat-containing protein 1A isoform X1 [K03362]
* 108398898: caspase 8 [K04398; EC 3.4.22.61]
* TAB2 (108395672): TGF-beta-activated kinase 1 and MAP3K7-binding protein 2 isoform X1 [K04404]
* MAP3K7 (108399127): mitogen-activated protein kinase kinase kinase 7 isoform X1 [K04427; EC 2.7.11.25]
* MAP3K4 (108403112): mitogen-activated protein kinase kinase kinase 4 isoform X1 [K04428; EC 2.7.11.25]
* MAP2K7 (108409616): dual specificity mitogen-activated protein kinase kinase 7 isoform X1 [K04431; EC 2.7.12.2]
* MAP2K3 (108392844): dual specificity mitogen-activated protein kinase kinase 3 isoform X2 [K04432; EC 2.7.12.2]
* MAPK8 (108384893): mitogen-activated protein kinase 8 isoform X1 [K04440; EC 2.7.11.24]
* MAPK10 (108385635): mitogen-activated protein kinase 10 isoform X4 [K04440; EC 2.7.11.24]
* MAPK9 (108396943): mitogen-activated protein kinase 9 isoform X1 [K04440; EC 2.7.11.24]
* MAPK13 (108394635): mitogen-activated protein kinase 13 isoform X1 [K04441; EC 2.7.11.24]
* MAPK14 (108394636): mitogen-activated protein kinase 14 isoform X1 [K04441; EC 2.7.11.24]
* MAPK12 (108395598): mitogen-activated protein kinase 12 isoform X9 [K04441; EC 2.7.11.24]
* MAPK11 (108395610): mitogen-activated protein kinase 11 isoform X1 [K04441; EC 2.7.11.24]
* JUN (108386817): transcription factor Jun [K04448]
* ATF2 (108396432): cyclic AMP-dependent transcription factor ATF-2 isoform X1 [K04450]
* MYD88 (108401029): myeloid differentiation primary response protein MyD88 isoform X1 [K04729]
* IRAK1 (108409511): interleukin-1 receptor-associated kinase 1 isoform X1 [K04730; EC 2.7.11.1]
* IRAK4 (108396677): interleukin-1 receptor-associated kinase 4 isoform X3 [K04733; EC 2.7.11.1]
* NFKBIA (108402523): NF-kappa-B inhibitor alpha [K04734]
* UBE2D3 (108393458): ubiquitin-conjugating enzyme E2 D3 isoform X3 [K06689; EC 2.3.2.23]
* UBE2D1 (108394160): ubiquitin-conjugating enzyme E2 D1 isoform X1 [K06689; EC 2.3.2.23]
* UBE2D2 (108394740): ubiquitin-conjugating enzyme E2 D2 isoform X2 [K06689; EC 2.3.2.23]
* IKBKB (108399795): inhibitor of nuclear factor kappa-B kinase subunit beta isoform X1 [K07209; EC 2.7.11.10]
* REL (108389971): proto-oncogene c-Rel isoform X1 [K09254]
* ANK2 (108383769): ankyrin-2 isoform X1 [K09255]
* 108389707: ubiquitin-conjugating enzyme E2 N-like [K10580; EC 2.3.2.23]
* 108390289: ubiquitin-conjugating enzyme E2 N-like [K10580; EC 2.3.2.23]
* UBE2N (108405630): ubiquitin-conjugating enzyme E2 N [K10580; EC 2.3.2.23]
* UBE2V1 (108391992): ubiquitin-conjugating enzyme E2 variant 1 isoform X1 [K10704]
* UBE2V2 (108408472): ubiquitin-conjugating enzyme E2 variant 2 [K10704]
* DUOX2 (108400250): dual oxidase 2 isoform X1 [K13411; EC 1.6.3.1, 1.11.1.-]
* DUOX1 (108400257): dual oxidase 1 [K13411; EC 1.6.3.1, 1.11.1.-]
* BIRC3 (108389053): baculoviral IAP repeat-containing protein 3 [K16060]
* BIRC2 (108389075): baculoviral IAP repeat-containing protein 2 [K16060]
* FAF1 (108386594): FAS-associated factor 1 [K20703]

The pathway described above: Toll and Imd signaling pathway - Manis javanica (Malayan pangolin)
KEGG pathway mjv04624
Class: Organismal Systems > Immune system
